Pathway: Polyketide sugar unit biosynthesis - Croceicoccus naphthovorans
KEGG pathway cna00523
Organism: Croceicoccus naphthovorans (Prokaryotes > Bacteria > Alphaproteobacteria > Croceicoccus)
Derived from the reference map by orthology, which does not show that the pathway is active here.
Only part of this genome's gene assignments is listed here.
Class: Metabolism > Metabolism of terpenoids and polyketides

dTDP-L-Rha biosynthesis, Glc-1P => dTDP-L-Rha (module M00793, complete in this genome)
Step 1: D-Glucose 1-phosphate => dTDP-glucose. dTTP + D-Glucose 1-phosphate <=> Diphosphate + dTDP-glucose (R02328, EC 2.7.7.24). Catalysed by glucose-1-phosphate thymidylyltransferase: AB433_09515.
Step 2: dTDP-glucose => dTDP-4-oxo-6-deoxy-D-glucose. dTDP-glucose <=> dTDP-4-oxo-6-deoxy-D-glucose + H2O (R06513, EC 4.2.1.46). Catalysed by dTDP-glucose 4,6-dehydratase: AB433_09500.
Step 3: dTDP-4-oxo-6-deoxy-D-glucose <=> dTDP-4-dehydro-beta-L-rhamnose (R06514, EC 5.1.3.13). Catalysed by dTDP-4-dehydrorhamnose 3,5-epimerase: AB433_09510.
Step 4: dTDP-4-dehydro-beta-L-rhamnose => dTDP-L-rhamnose. dTDP-L-rhamnose + NADP+ <=> dTDP-4-dehydro-beta-L-rhamnose + NADPH + H+ (R02777, EC 1.1.1.133). Catalysed by dTDP-4-dehydrorhamnose reductase: AB433_09505.

Modules complete in this genome
dTDP-L-Rha biosynthesis, Glc-1P => dTDP-L-Rha (M00793)
